Pathway: Terpenoid backbone biosynthesis - Micrococcus porci
KEGG pathway mpor00900
Organism: Micrococcus porci (Prokaryotes > Bacteria > Actinomycetota > Micrococcus)
Projected from a reference pathway through KEGG orthologs, so not all of it need apply to this organism.
Class: Metabolism > Metabolism of terpenoids and polyketides

Terpenoids, also known as isoprenoids, are a large class of natural products consisting of isoprene (C5) units. There are two biosynthetic pathways, the mevalonate pathway and the non-mevalonate pathway or the MEP/DOXP pathway, for the terpenoid building blocks: isopentenyl diphosphate (IPP) and dimethylallyl diphosphate (DMAPP). The action of prenyltransferases then generates higher-order building blocks: geranyl diphosphate (GPP), farsenyl diphosphate (FPP), and geranylgeranyl diphosphate (GGPP), which are the precursors of monoterpenoids (C10), sesquiterpenoids (C15), and diterpenoids (C20), respectively. Condensation of these building blocks gives rise to the precursors of sterols (C30) and carotenoids (C40). The MEP/DOXP pathway is absent in higher animals and fungi, but in green plants the MEP/DOXP and mevalonate pathways co-exist in separate cellular compartments. The MEP/DOXP pathway, operating in the plastids, is responsible for the formation of essential oil monoterpenes and linalyl acetate, some sesquiterpenes, diterpenes, and carotenoids and phytol. The mevalonate pathway, operating in the cytosol, gives rise to triterpenes, sterols, and most sesquiterpenes.

C10-C20 isoprenoid biosynthesis, bacteria (module M00364, complete in this genome):
(1) Dimethylallyl diphosphate + Isopentenyl diphosphate => Geranyl diphosphate. Dimethylallyl diphosphate + Isopentenyl diphosphate <=> Diphosphate + Geranyl diphosphate (R01658, EC 2.5.1.1). Catalysed by geranylgeranyl diphosphate synthase, type I: KW076_02965, KW076_07155.
(2) Geranyl diphosphate + Isopentenyl diphosphate => trans,trans-Farnesyl diphosphate. Geranyl diphosphate + Isopentenyl diphosphate <=> Diphosphate + trans,trans-Farnesyl diphosphate (R02003, EC 2.5.1.10). Catalysed by geranylgeranyl diphosphate synthase, type I: KW076_02965, KW076_07155.
(3) trans,trans-Farnesyl diphosphate + Isopentenyl diphosphate => Geranylgeranyl diphosphate. trans,trans-Farnesyl diphosphate + Isopentenyl diphosphate <=> Diphosphate + Geranylgeranyl diphosphate (R02061, EC 2.5.1.29). Catalysed by geranylgeranyl diphosphate synthase, type I: KW076_02965, KW076_07155.

C5 isoprenoid biosynthesis, non-mevalonate pathway (module M00096, partly present):
(1) D-Glyceraldehyde 3-phosphate + Pyruvate <=> 1-Deoxy-D-xylulose 5-phosphate. Pyruvate + D-Glyceraldehyde 3-phosphate <=> 1-Deoxy-D-xylulose 5-phosphate + CO2 (R05636, EC 2.2.1.7). Catalysed by 1-deoxy-D-xylulose-5-phosphate synthase: dxs (KW076_07515).
(2) 1-Deoxy-D-xylulose 5-phosphate => 2-C-Methyl-D-erythritol 4-phosphate. 2-C-Methyl-D-erythritol 4-phosphate + NADP+ <=> 1-Deoxy-D-xylulose 5-phosphate + NADPH + H+ (R05688, EC 1.1.1.267). Catalysed by 1-deoxy-D-xylulose-5-phosphate reductoisomerase: dxr (KW076_10830).
(3) 2-C-Methyl-D-erythritol 4-phosphate => 4-(Cytidine 5'-diphospho)-2-C-methyl-D-erythritol. Reaction R05633. No gene is listed for this step.
(4) 4-(Cytidine 5'-diphospho)-2-C-methyl-D-erythritol => 2-Phospho-4-(cytidine 5'-diphospho)-2-C-methyl-D-erythritol. 4-(Cytidine 5'-diphospho)-2-C-methyl-D-erythritol + ATP <=> 2-Phospho-4-(cytidine 5'-diphospho)-2-C-methyl-D-erythritol + ADP (R05634, EC 2.7.1.148). Catalysed by 4-diphosphocytidyl-2-C-methyl-D-erythritol kinase: KW076_11705.
(5) 2-Phospho-4-(cytidine 5'-diphospho)-2-C-methyl-D-erythritol => 2-C-Methyl-D-erythritol 2,4-cyclodiphosphate. Reaction R05637. No gene is listed for this step.
(6) 2-C-Methyl-D-erythritol 2,4-cyclodiphosphate => 1-Hydroxy-2-methyl-2-butenyl 4-diphosphate. 2-C-Methyl-D-erythritol 2,4-cyclodiphosphate + 2 Reduced ferredoxin <=> 1-Hydroxy-2-methyl-2-butenyl 4-diphosphate + H2O + 2 Oxidized ferredoxin (R08689, EC 1.17.7.1). Catalysed by (E)-4-hydroxy-3-methylbut-2-enyl-diphosphate synthase: ispG (KW076_10820). Alternatively: 1-Hydroxy-2-methyl-2-butenyl 4-diphosphate + H2O + Oxidized flavodoxin <=> 2-C-Methyl-D-erythritol 2,4-cyclodiphosphate + Reduced flavodoxin (R10859, EC 1.17.7.3). Catalysed by (E)-4-hydroxy-3-methylbut-2-enyl-diphosphate synthase: ispG.
(7) 1-Hydroxy-2-methyl-2-butenyl 4-diphosphate => Isopentenyl diphosphate. 1-Hydroxy-2-methyl-2-butenyl 4-diphosphate + 2 Reduced ferredoxin + 2 H+ <=> Isopentenyl diphosphate + 2 Oxidized ferredoxin + H2O (R05884, EC 1.17.7.4). Catalysed by 4-hydroxy-3-methylbut-2-en-1-yl diphosphate reductase: KW076_05875.
(8) Isopentenyl diphosphate <=> Dimethylallyl diphosphate (R01123, EC 5.3.3.2). Catalysed by isopentenyl-diphosphate Delta-isomerase: idi (KW076_02955).

Further reactions:
  Acetyl-CoA <=> Acetoacetyl-CoA. 2 Acetyl-CoA <=> CoA + Acetoacetyl-CoA (R00238, EC 2.3.1.9). Catalysed by acetyl-CoA C-acetyltransferase: KW076_03650, KW076_03680, KW076_08175, KW076_10485.
  Geranyl diphosphate + Isopentenyl diphosphate => 2-cis,6-trans-Farnesyl diphosphate. Geranyl diphosphate + Isopentenyl diphosphate <=> 2-cis,6-trans-Farnesyl diphosphate + Diphosphate (R08528, EC 2.5.1.68). Catalysed by short-chain Z-isoprenyl diphosphate synthase: KW076_11840.
  1-Hydroxy-2-methyl-2-butenyl 4-diphosphate => Dimethylallyl diphosphate. Dimethylallyl diphosphate + 2 Oxidized ferredoxin + H2O <=> 1-Hydroxy-2-methyl-2-butenyl 4-diphosphate + 2 Reduced ferredoxin + 2 H+ (R08210, EC 1.17.7.4). Catalysed by 4-hydroxy-3-methylbut-2-en-1-yl diphosphate reductase: KW076_05875.
  trans,trans-Farnesyl diphosphate => di-trans,poly-cis-Undecaprenyl diphosphate. trans,trans-Farnesyl diphosphate + 8 Isopentenyl diphosphate <=> di-trans,poly-cis-Undecaprenyl diphosphate + 8 Diphosphate (R06447, EC 2.5.1.31). Catalysed by undecaprenyl diphosphate synthase: KW076_07915.

Compounds on the reference map, across all species:
Pyruvate; Acetyl-CoA; D-Glyceraldehyde 3-phosphate; Isopentenyl diphosphate; Dimethylallyl diphosphate; Acetoacetyl-CoA; Geranyl diphosphate; Geranylgeranyl diphosphate; (S)-3-Hydroxy-3-methylglutaryl-CoA; (R)-Mevalonate; trans,trans-Farnesyl diphosphate; (R)-5-Phosphomevalonate; (2E,6E)-Farnesol; (R)-5-Diphosphomevalonate; all-trans-Hexaprenyl diphosphate; cis-1,4-Polyisoprene; 2-trans,6-trans-Farnesal; all-trans-Nonaprenyl diphosphate; all-trans-Octaprenyl diphosphate; all-trans-Heptaprenyl diphosphate; all-trans-Pentaprenyl diphosphate; Protein C-terminal S-farnesyl-L-cysteine; di-trans,poly-cis-Undecaprenyl diphosphate; Protein C-terminal S-farnesyl-L-cysteine methyl ester; Phytyl diphosphate; ditrans,polycis-Polyprenyl diphosphate; Polyprenol; 2-C-Methyl-D-erythritol 4-phosphate; 4-(Cytidine 5'-diphospho)-2-C-methyl-D-erythritol; 2-Phospho-4-(cytidine 5'-diphospho)-2-C-methyl-D-erythritol; 1-Deoxy-D-xylulose 5-phosphate; 2-C-Methyl-D-erythritol 2,4-cyclodiphosphate; 1-Hydroxy-2-methyl-2-butenyl 4-diphosphate; Isoprene; 2-cis,6-trans-Farnesyl diphosphate; all-trans-Decaprenyl diphosphate; trans,octacis-Decaprenyl diphosphate; Farnesylcysteine; 2-cis,6-cis-Farnesyl diphosphate; tritrans,heptacis-Undecaprenyl diphosphate; trans,polycis-Polyprenyl diphosphate; S-Farnesyl protein; trans,trans-Farnesyl phosphate; Isopentenyl phosphate; (R)-Mevalonate 3-phosphate; (R)-Mevalonate 3,5-bisphosphate; trans-Anhydromevalonate 5-phosphate

Modules complete in this genome:
  C10-C20 isoprenoid biosynthesis, bacteria (M00364)
  C10-C20 isoprenoid biosynthesis, archaea (M00365)

Related pathways:
  Glycolysis / Gluconeogenesis; Ubiquinone and other terpenoid-quinone biosynthesis; Cysteine and methionine metabolism
